Ligand: NTN4
Organism: Macaca mulatta

Receptors in cell-cell communication lists:
DCC: listed by ConnectomeDB2025; inferred from the human pair; PMID 17174565
ITGA6: listed by ConnectomeDB2025; inferred from the human pair; PMID 21799154
ITGB1: listed by ConnectomeDB2025; inferred from the human pair; PMID 21799154
NEO1: listed by ConnectomeDB2025; inferred from the human pair; PMID 18719102
UNC5A: listed by ConnectomeDB2025; inferred from the human pair; PMID 17174565
UNC5B: listed by ConnectomeDB2025; inferred from the human pair; PMID 18719102